A KEGG organism pathway
Organism: Terrisporobacter vanillatitrophus (Prokaryotes > Bacteria > Clostridia > Terrisporobacter)
Projected from a reference pathway through KEGG orthologs, so not all of it need apply to this organism.
Only part of this genome's gene assignments is listed here.

## Reaction sequence 1 (genes listed for only part of it)
1. Octanoyl-[acp] => [Lipoyl-carrier protein E2]-N6-octanoyl-L-lysine. Reaction R12427.
2. [Lipoyl-carrier protein E2]-N6-octanoyl-L-lysine => Enzyme N6-(dihydrolipoyl)lysine. [Lipoyl-carrier protein E2]-N6-octanoyl-L-lysine + [Fe-S] cluster scaffold protein carrying a [4Fe-4S]2+ cluster + 2 S-Adenosyl-L-methionine + 2 Reduced [2Fe-2S] ferredoxin + 8 H+ <=> Enzyme N6-(dihydrolipoyl)lysine + [Fe-S] cluster scaffold protein + 2 Hydrogen sulfide + 4 Fe2+ + 2 L-Methionine + 2 5'-Deoxyadenosine + 2 Oxidized [2Fe-2S] ferredoxin (R12423, EC 2.8.1.8). Catalysed by lipoyl synthase: lipA (TVTCOM_12660).
3. From the substrate of step 1: Octanoyl-[acp] => [Glycine cleavage system H]-N6-octanoyl-L-lysine. Reaction R12428.
4. [Glycine cleavage system H]-N6-octanoyl-L-lysine => Dihydrolipoylprotein. [Glycine cleavage system H]-N6-octanoyl-L-lysine + [Fe-S] cluster scaffold protein carrying a [4Fe-4S]2+ cluster + 2 S-Adenosyl-L-methionine + 2 Reduced [2Fe-2S] ferredoxin + 8 H+ <=> Dihydrolipoylprotein + [Fe-S] cluster scaffold protein + 2 Hydrogen sulfide + 4 Fe2+ + 2 L-Methionine + 2 5'-Deoxyadenosine + 2 Oxidized [2Fe-2S] ferredoxin (R12424, EC 2.8.1.8). Catalysed by lipoyl synthase: lipA.

## Further reactions
  [Dihydrolipoyllysine-residue acetyltransferase] S-acetyldihydrolipoyllysine => Acetyl-CoA + Enzyme N6-(dihydrolipoyl)lysine. Acetyl-CoA + Enzyme N6-(dihydrolipoyl)lysine <=> CoA + [Dihydrolipoyllysine-residue acetyltransferase] S-acetyldihydrolipoyllysine (R02569, EC 2.3.1.12). Catalysed by pyruvate dehydrogenase E2 component (dihydrolipoyllysine-residue acetyltransferase): pdhC (TVTCOM_18820).
  Enzyme N6-(dihydrolipoyl)lysine <=> Enzyme N6-(lipoyl)lysine. Enzyme N6-(dihydrolipoyl)lysine + NAD+ <=> Enzyme N6-(lipoyl)lysine + NADH + H+ (R07618, EC 1.8.1.4). Catalysed by dihydrolipoyl dehydrogenase: lpdA (TVTCOM_36130).
  Glycine + Lipoylprotein <=> [Protein]-S8-aminomethyldihydrolipoyllysine + CO2 (R03425, EC 1.4.4.2). Catalysed by glycine cleavage system P protein (glycine dehydrogenase) subunit 1: gcvPA (TVTCOM_06470).
  Dihydrolipoylprotein <=> Lipoylprotein. Dihydrolipoylprotein + NAD+ <=> Lipoylprotein + NADH + H+ (R03815, EC 1.8.1.4). Catalysed by dihydrolipoyl dehydrogenase: lpdA.
  (R)-Lipoate => Lipoyl-AMP. ATP + (R)-Lipoate <=> Diphosphate + Lipoyl-AMP (R07770, EC 6.3.1.20). Catalysed by lipoate---protein ligase: lplJ_1 (TVTCOM_12670), lplJ_2 (TVTCOM_24760).
  Octanoic acid => [Lipoyl-carrier protein E2]-N6-octanoyl-L-lysine. ATP + Octanoic acid + Lipoyl-carrier protein E2 <=> [Lipoyl-carrier protein E2]-N6-octanoyl-L-lysine + AMP + Diphosphate (R12429, EC 6.3.1.20). Catalysed by lipoate---protein ligase: lplJ_1, lplJ_2.
  (R)-Lipoate => Lipoylprotein. ATP + (R)-Lipoate + Glycine cleavage system H <=> Lipoylprotein + AMP + Diphosphate (R12433, EC 6.3.1.20). Catalysed by lipoate---protein ligase: lplJ_1, lplJ_2.
  Dihydrolipoate => Dihydrolipoyl-AMP. ATP + Dihydrolipoate <=> Dihydrolipoyl-AMP + Diphosphate (R12434). Catalysed by lipoate---protein ligase: lplJ_1, lplJ_2.
  (R)-Lipoate => Enzyme N6-(lipoyl)lysine. ATP + (R)-Lipoate + Lipoyl-carrier protein E2 <=> Enzyme N6-(lipoyl)lysine + AMP + Diphosphate (R12449, EC 6.3.1.20). Catalysed by lipoate---protein ligase: lplJ_1, lplJ_2.

## Other genes on the map
  gcvH_2 (TVTCOM_36070): glycine cleavage system H protein [K02437]

Name of this pathway: Lipoic acid metabolism - Terrisporobacter vanillatitrophus
KEGG pathway tvt00785
Class: Metabolism > Metabolism of cofactors and vitamins
